Lipid metabolism > glycerolipid biosynthesis > phosphatidate > mitochondrial lysophosphatidate biosynthesis > glycerol-3-phosphate acyltransferase (GPAT1-3)
Actinidia chinensis, MapMan bin assignment (PLAZA 5.0)

Identifier: 5.2.1.3.1
Parent bin: Lipid metabolism > glycerolipid biosynthesis > phosphatidate > mitochondrial lysophosphatidate biosynthesis

Genes assigned to this bin (2):
- Actinidia21377
- Actinidia17920
